A KEGG organism pathway
Organism: Dickeya fangzhongdai DSM 101947 (Prokaryotes > Bacteria > Enterobacteria > Dickeya)
Derived from the reference map by orthology, which does not show that the pathway is active here.

[Reactions]
- 5-Carboxy-2-pentenoyl-CoA => (3S)-3-Hydroxyadipyl-CoA. 5-Carboxy-2-pentenoyl-CoA + H2O <=> (3S)-3-Hydroxyadipyl-CoA (R06942, EC 4.2.1.17). Catalysed by 3-hydroxyacyl-CoA dehydrogenase / enoyl-CoA hydratase / 3-hydroxybutyryl-CoA epimerase: CVE23_15005; 3-hydroxyacyl-CoA dehydrogenase / enoyl-CoA hydratase / 3-hydroxybutyryl-CoA epimerase / enoyl-CoA isomerase: CVE23_01060.
- (3S)-3-Hydroxyadipyl-CoA => 3-Oxoadipyl-CoA. (3S)-3-Hydroxyadipyl-CoA + NAD+ <=> 3-Oxoadipyl-CoA + NADH + H+ (R06941, EC 1.1.1.35). Catalysed by 3-hydroxyacyl-CoA dehydrogenase / enoyl-CoA hydratase / 3-hydroxybutyryl-CoA epimerase: CVE23_15005; 3-hydroxyacyl-CoA dehydrogenase / enoyl-CoA hydratase / 3-hydroxybutyryl-CoA epimerase / enoyl-CoA isomerase: CVE23_01060.

[Compounds on the reference map, across all species]
Cyclohexanone; Cyclohexylamine; Cyclohexanol; 2-Hydroxycyclohexan-1-one; N-(6-Aminohexanoyl)-6-aminohexanoate; epsilon-Caprolactone; 3-Oxoadipyl-CoA; 6-Aminohexanoate; Cyclohexylsulfamate; 6-Hydroxyhexan-6-olide; trans-1,2-Cyclohexanediol; 1,8-Diazacyclotetradecane-2,9-dione; Adipate semialdehyde; 6-Hydroxyhexanoic acid; Adipate; Cyclohexane-1,2-dione; epsilon-Caprolactam; Cyclohexane; N-Cyclohexylformamide; Cyclohexyl isocyanide; cis-1,2-Cyclohexanediol; Adipyl-CoA; 5-Carboxy-2-pentenoyl-CoA; (3S)-3-Hydroxyadipyl-CoA; [N-(6-Aminohexanoyl)]n; 6-Aminohexanoate cyclic oligomer

This pathway is Caprolactam degradation - Dickeya fangzhongdai DSM 101947.
KEGG pathway dfn00930
Class: Metabolism > Xenobiotics biodegradation and metabolism

[Related pathways]
- Benzoate degradation
